Metabolic network seed_Seed171101_1 of Streptococcus pneumoniae (strain ATCC BAA-255 / R6): one group of reactions.

- carbonate hydro-lyase (carbon-dioxide-forming) (rxn00102): hydrogencarbonate + H(+) <=> CO2 + H2O [cytoplasm]. Genes: peg.2270
- O-phospho-L-homoserine phosphate-lyase (adding water;L-threonine-forming) (rxn01069): O-phospho-L-homoserine + H2O => L-threonine + phosphate [cytoplasm]. Genes: peg.1875
- 4-methyl-3-hydroxy-hexanoyl-ACP hydro-lyase (rxn05361): 4-methyl-3-hydroxy-hexanoyl-ACP <=> 4-methyl-trans-hex-2-enoyl-ACP + H2O [cytoplasm]. Genes: peg.384
- 6-methyl-3-hydroxy-octanoyl-ACP hydro-lyase (rxn05365): 6-methyl-3-hydroxy-octanoyl-ACP <=> 6-methyl-trans-oct-2-enoyl-ACP + H2O [cytoplasm]. Genes: peg.384
- 8-methyl-3-hydroxy-decanoyl-ACP hydro-lyase (rxn05369): 8-methyl-3-hydroxy-decanoyl-ACP <=> 8-methyl-trans-dec-2-enoyl-ACP + H2O [cytoplasm]. Genes: peg.384
- 10-methyl-3-hydroxy-dodecanoyl-ACP hydro-lyase (rxn05373): 10-methyl-trans-dodec-2-enoyl-ACP + H2O <=> 10-methyl-3-hydroxy-dodecanoyl-ACP [cytoplasm]. Genes: peg.384
- 12-methyl-3-hydroxy-tetra-decanoyl-ACP hydro-lyase (rxn05377): 12-methyl-trans-tetra-dec-2-enoyl-ACP + H2O <=> 12-methyl-3-hydroxy-tetra-decanoyl-ACP [cytoplasm]. Genes: peg.384
- 14-methyl-3-hydroxy-hexa-decanoyl-ACP hydro-lyase (rxn05381): 14-methyl-trans-hexa-dec-2-enoyl-ACP + H2O <=> 14-methyl-3-hydroxy-hexa-decanoyl-ACP [cytoplasm]. Genes: peg.384
- 5-methyl-3-hydroxy-hexanoyl-ACP hydro-lyase (rxn05386): 5-methyl-3-hydroxy-hexanoyl-ACP <=> 5-methyl-trans-hex-2-enoyl-ACP + H2O [cytoplasm]. Genes: peg.384
- 7-methyl-3-hydroxy-octanoyl-ACP hydro-lyase (rxn05390): 7-methyl-3-hydroxy-octanoyl-ACP <=> 7-methyl-trans-oct-2-enoyl-ACP + H2O [cytoplasm]. Genes: peg.384
- 9-methyl-3-hydroxy-decanoyl-ACP hydro-lyase (rxn05394): 9-methyl-3-hydroxy-decanoyl-ACP <=> 9-methyl-trans-dec-2-enoyl-ACP + H2O [cytoplasm]. Genes: peg.384
- 11-methyl-3-hydroxy-dodecanoyl-ACP hydro-lyase (rxn05398): 11-methyl-trans-dodec-2-enoyl-ACP + H2O <=> 11-methyl-3-hydroxy-dodecanoyl-ACP [cytoplasm]. Genes: peg.384
- 13-methyl-3-hydroxy-tetra-decanoyl-ACP hydro-lyase (rxn05402): 13-methyl-trans-tetra-dec-2-enoyl-ACP + H2O <=> 13-methyl-3-hydroxy-tetra-decanoyl-ACP [cytoplasm]. Genes: peg.384
- 15-methyl-3-hydroxy-hexa-decanoyl-ACP hydro-lyase (rxn05406): 15-methyl-trans-hexa-dec-2-enoyl-ACP + H2O <=> 15-methyl-3-hydroxy-hexa-decanoyl-ACP [cytoplasm]. Genes: peg.384
- 4-methyl-3-hydroxy-pentanoyl-ACP hydro-lyase (rxn05411): 4-methyl-3-hydroxy-pentanoyl-ACP <=> 4-methyl-trans-pent-2-enoyl-ACP + H2O [cytoplasm]. Genes: peg.384
- 6-methyl-3-hydroxy-heptanoyl-ACP hydro-lyase (rxn05415): 6-methyl-3-hydroxy-heptanoyl-ACP <=> 6-methyl-trans-hept-2-enoyl-ACP + H2O [cytoplasm]. Genes: peg.384
- 8-methyl-3-hydroxy-nonanoyl-ACP hydro-lyase (rxn05419): 8-methyl-3-hydroxy-nonanoyl-ACP <=> 8-methyl-trans-non-2-enoyl-ACP + H2O [cytoplasm]. Genes: peg.384
- 10-methyl-3-hydroxy-undecanoyl-ACP hydro-lyase (rxn05423): 10-methyl-trans-undec-2-enoyl-ACP + H2O <=> 10-methyl-3-hydroxy-undecanoyl-ACP [cytoplasm]. Genes: peg.384
- 12-methyl-3-hydroxy-tridecanoyl-ACP hydro-lyase (rxn05427): 12-methyl-trans-tridec-2-enoyl-ACP + H2O <=> 12-methyl-3-hydroxy-tridecanoyl-ACP [cytoplasm]. Genes: peg.384
- 14-methyl-3-hydroxy-pentadecanoyl-ACP hydro-lyase (rxn05431): 14-methyl-trans-pentadec-2-enoyl-ACP + H2O <=> 14-methyl-3-hydroxy-pentadecanoyl-ACP [cytoplasm]. Genes: peg.384
- trans-Octodec-2-enoyl-ACP hydro-lyase (rxn05462): 3-Hydroxyoctodecanoyl-ACP <=> trans-Octodec-2-enoyl-ACP + H2O [cytoplasm]. Genes: peg.384
- prephenate hydro-lyase (decarboxylating; phenylpyruvate-forming) (rxn01000): H(+) + prephenate => CO2 + 3-phenylpyruvate + H2O [cytoplasm]. Genes: peg.1226
- 2-Dehydro-3-deoxy-D-arabino-heptonate 7-phosphate phosphate-lyase (cyclyzing) (rxn02212): 7-phospho-2-dehydro-3-deoxy-D-arabino-heptonate => 3-dehydroquinate + phosphate [cytoplasm]. Genes: peg.1232
- 3-Dehydroquinate hydro-lyase (rxn02213): 3-dehydroquinate => 3-dehydroshikimate + H2O [cytoplasm]. Genes: peg.1234
- 2-Isopropylmalate hydro-lyase (rxn02789): 2-isopropylmaleate + H2O <=> (2S)-2-isopropylmalate [cytoplasm]. Genes: peg.1132
- 3-Isopropylmalate hydro-lyase (rxn02811): 2-isopropylmaleate + H2O <=> (2R,3S)-3-isopropylmalate [cytoplasm]. Genes: peg.1132
- dTDPglucose 4,6-hydro-lyase (rxn01997): dTDP-alpha-D-glucose => dTDP-4-dehydro-6-deoxy-alpha-D-glucose + H2O [cytoplasm]. Genes: peg.322
- L-serine hydro-lyase [adding 1-C-(indol-3-yl)glycerol 3-phosphate; L-tryptophan and glyceraldehyde-3-phosphate-forming] (rxn01964): L-tryptophan + D-glyceraldehyde 3-phosphate + H2O <=> (1S,2R)-1-C-(indol-3-yl)glycerol 3-phosphate + L-serine [cytoplasm]. Genes: peg.1629 and peg.1630
- L-serine hydro-lyase (adding indole; L-tryptophan-forming) (rxn00474): L-tryptophan + H2O <=> indole + L-serine [cytoplasm]. Genes: peg.1629 and peg.1630
- uracil hydro-lyase (adding D-ribose 5-phosphate;pseudouridine-5'-phosphate-forming) (rxn00776): alpha-D-ribofuranose 5-phosphate + Uracil <=> 2 H(+) + psi-UMP + H2O [cytoplasm]. Genes: (peg.1091 and peg.1450) or (peg.1687 and peg.256 and peg.830) or (peg.1687 and peg.597 and peg.830)
- (R)-2,3-Dihydroxy-3-methylpentanoate hydro-lyase (rxn03437): (2R,3R)-2,3-dihydroxy-3-methylpentanoate => (S)-3-methyl-2-oxopentanoate + H2O [cytoplasm]. Genes: peg.1932
- (S)-3-Hydroxy-3-methylglutaryl-CoA hydro-lyase (trans-3-methylglutaconyl-CoA-forming) (rxn01504): (3S)-3-hydroxy-3-methylglutaryl-CoA <=> 3-methyl-(2E)-glutaconyl-CoA + H2O [cytoplasm]
- O-Phospho-4-hydroxy-L-threonine phospho-lyase (adding water) (rxn03446): 4-(phosphooxy)-L-threonine + H2O => 4-hydroxy-L-threonine + phosphate [cytoplasm]. Genes: peg.1875
- 5-O-(1-Carboxyvinyl)-3-phosphoshikimate phosphate-lyase (chorismate-forming) (rxn01255): 5-O-(1-carboxyvinyl)-3-phosphoshikimate => chorismate + phosphate [cytoplasm]. Genes: peg.1231
- 2,3-Dihydroxy-3-methylbutanoate hydro-lyase (rxn00898): (2R)-2,3-dihydroxy-3-methylbutanoate => 3-methyl-2-oxobutanoate + H2O [cytoplasm]. Genes: peg.1932
- 2-phospho-D-glycerate hydro-lyase (phosphoenolpyruvate-forming) (rxn00459): (2R)-2-phosphoglycerate <=> phosphoenolpyruvate + H2O [cytoplasm]. Genes: peg.1036

Group: Lyases: carbon-oxygen lyases (EC 4.2)
